# KDM2B
Organism: Homo sapiens

Predicted complexes listed under this subunit:
BCORL1, BCOR, RYBP, KDM2B, PCGF1 [hu.MAP]
BCL6, BCORL1, BCOR, RYBP, KDM2B, MORC4, PCGF1 [hu.MAP]
FBXO31, FBXW9, FBXL16, KDM2B, FBXL8, FBXL18, FBXL15, KDM2A [hu.MAP3]
PCGF3, BCORL1, BCOR, YAF2, RYBP, KDM2B, MORC4, PCGF1, ACTL8 [hu.MAP2]
EEF2, FBXO31, FBXW9, FBXL16, KDM2B, FBXL8, FBXL18, FBXL15, FBXO9, KDM2A [hu.MAP3]